CO2 fixation into oxaloacetate (anaplerotic)

Organism: Zea mays M162W
Source: MaizeGDB_E2P2_M162W E2P2 pathway table (computationally predicted pathway/genome database)

Identifier: PWYQT-4429
Synonyms: CO2 fixation into oxaloacetic acid (anaplerotic)
Pathway class: CO2 Fixation
Evidence in the reference record: experimental
References: PMID 12913167

Summary (from the reference record of this pathway):
This anapleurotic pathway replenishes the intermediates of the TCA cycle II (plants and fungi). Whereas in the leaves of C4 and CAM plants, the phosphoenolpyruvate carboxylase catalyzes the primary fixation of atmospheric CO2, in most non-photosynthetic tissues and in the leaves of C3 plants, it is the major anapleurotic enzyme for the replenishement of intermediates of the TCA cycle via oxaloacetate. A number of genes have been identified in Arabidopsis thaliana that are predicted to encore phosphoenolpyruvate carboxylases [PMID 16283377]. However, to date, none of their gene products have been confirmed to catalyze the predicted activity.

Reaction steps:
1. CO2 + H2O <=> hydrogen carbonate + H+ (EC 4.2.1.1; RXN0-5224)
   enzyme: carbonic anhydrase, encoded by Zm00033ab039990, Zm00033ab040000, Zm00033ab087950, Zm00033ab097560, Zm00033ab105730, Zm00033ab106510, Zm00033ab168360, Zm00033ab168380, Zm00033ab186610, Zm00033ab209250, Zm00033ab334720, Zm00033ab410800
2. phosphoenolpyruvate + hydrogen carbonate => phosphate + oxaloacetate (EC 4.1.1.31; PEPCARBOX-RXN)
   enzyme: phosphoenolpyruvate carboxylase, encoded by Zm00033ab133110, Zm00033ab216870, Zm00033ab252850, Zm00033ab328450, Zm00033ab392250, Zm00033ab405830, Zm00033ab453920

Genes (19): Zm00033ab039990, Zm00033ab040000, Zm00033ab087950, Zm00033ab097560, Zm00033ab105730, Zm00033ab106510, Zm00033ab168360, Zm00033ab168380, Zm00033ab186610, Zm00033ab209250, Zm00033ab334720, Zm00033ab410800, Zm00033ab133110, Zm00033ab216870, Zm00033ab252850, Zm00033ab328450, Zm00033ab392250, Zm00033ab405830, Zm00033ab453920
